Organism: Avicennia marina
Source: MapMan bin assignment (PLAZA 5.0)

MPP10 module (3):
MSTRG.15432, MSTRG.2896, MSTRG.4368

Factor (1):
MSTRG.405

Factor (2):
MSTRG.25483, MSTRG.25474

Factor (1):
MSTRG.6389

Factor (1):
MSTRG.27614

Factor (1):
MSTRG.7079

Factor (1):
MSTRG.21143

UtpA module (4):
MSTRG.12587, MSTRG.139, MSTRG.22218, MSTRG.24381

UtpB module (6):
MSTRG.12540, MSTRG.22725, MSTRG.26923, MSTRG.4228, MSTRG.5779, MSTRG.7199

UtpC module (2):
MSTRG.23523, MSTRG.15424

Factor (1):
MSTRG.6707

Factor (1):
MSTRG.13461

Factor (1):
MSTRG.15131

Factor (1):
MSTRG.13266

Factor (1):
MSTRG.26730

MapMan bin: Protein biosynthesis > ribosome biogenesis > small ribosomal subunit (SSU) > SSU processome > pre-40S ribosomal subunit nuclear assembly
Identifier: 17.1.3.2.1
Parent bin: Protein biosynthesis > ribosome biogenesis > small ribosomal subunit (SSU) > SSU processome
Child terms with annotated genes: Protein biosynthesis > ribosome biogenesis > small ribosomal subunit (SSU) > SSU processome > pre-40S ribosomal subunit nuclear assembly > MPP10 module (3); Protein biosynthesis > ribosome biogenesis > small ribosomal subunit (SSU) > SSU processome > pre-40S ribosomal subunit nuclear assembly > assembly factor (UTP7) (1); Protein biosynthesis > ribosome biogenesis > small ribosomal subunit (SSU) > SSU processome > pre-40S ribosomal subunit nuclear assembly > assembly factor (UTP14) (2); Protein biosynthesis > ribosome biogenesis > small ribosomal subunit (SSU) > SSU processome > pre-40S ribosomal subunit nuclear assembly > assembly factor (UTP11) (1); Protein biosynthesis > ribosome biogenesis > small ribosomal subunit (SSU) > SSU processome > pre-40S ribosomal subunit nuclear assembly > assembly factor (NOC4) (1); Protein biosynthesis > ribosome biogenesis > small ribosomal subunit (SSU) > SSU processome > pre-40S ribosomal subunit nuclear assembly > assembly factor (SWA3/RH36) (1); Protein biosynthesis > ribosome biogenesis > small ribosomal subunit (SSU) > SSU processome > pre-40S ribosomal subunit nuclear assembly > assembly factor (FAP7) (1); Protein biosynthesis > ribosome biogenesis > small ribosomal subunit (SSU) > SSU processome > pre-40S ribosomal subunit nuclear assembly > UtpA module (4); Protein biosynthesis > ribosome biogenesis > small ribosomal subunit (SSU) > SSU processome > pre-40S ribosomal subunit nuclear assembly > UtpB module (6); Protein biosynthesis > ribosome biogenesis > small ribosomal subunit (SSU) > SSU processome > pre-40S ribosomal subunit nuclear assembly > UtpC module (2); Protein biosynthesis > ribosome biogenesis > small ribosomal subunit (SSU) > SSU processome > pre-40S ribosomal subunit nuclear assembly > assembly factor (ENP1) (1); Protein biosynthesis > ribosome biogenesis > small ribosomal subunit (SSU) > SSU processome > pre-40S ribosomal subunit nuclear assembly > assembly factor (UTP2/NOP14) (1); Protein biosynthesis > ribosome biogenesis > small ribosomal subunit (SSU) > SSU processome > pre-40S ribosomal subunit nuclear assembly > assembly factor (Sof1) (1); Protein biosynthesis > ribosome biogenesis > small ribosomal subunit (SSU) > SSU processome > pre-40S ribosomal subunit nuclear assembly > assembly factor (Rrp9/YAO1) (1); Protein biosynthesis > ribosome biogenesis > small ribosomal subunit (SSU) > SSU processome > pre-40S ribosomal subunit nuclear assembly > assembly factor (RRP5) (1)
